Organism: Glycine max
Source: MapMan bin assignment (MapMan store resource 533)

EEF1 aminoacyl-tRNA binding factor activity (16):
- EF1BGAMMA1 (elongation factor 1-gamma-like)
- EF1BGAMMA2 (elongation factor 1-gamma-like)
- EF1BGAMMA3 (EF1Bgamma class glutathione S-transferase)
- EF1BGAMMA4 (elongation factor 1-gamma)
- EF4 (elongation factor 1-alpha)
- ELF1B (elongation factor 1-beta)
- glyma.09g063800
- LOC100306132 (uncharacterized LOC100306132)
- LOC100499878 (elongation factor 1-delta 2-like)
- LOC100776330 (elongation factor 1-alpha-like)
- LOC100777627 (elongation factor 1-delta)
- LOC100785429 (elongation factor 1-alpha)
- LOC100801611 (elongation factor 1-alpha)
- LOC100807572 (elongation factor 1-alpha-like)
- LOC100816855 (elongation factor 1-beta 2)
- TEFS1 (Elongation factor 1-alpha)

EEF2 mRNA-translocation factor activity (21):
glyma.12g141300 glyma.13g365100 glyma.u010700 LOC100784092 LOC100787586 LOC100787828 LOC100788357 LOC100790826 LOC100795287 LOC100797181 LOC100803883 LOC100804251 LOC100807009 LOC100807300 LOC100808845 LOC100811574 LOC100813820 LOC100814856 LOC100816612 LOC100818051 LOC100818417

EEF5 poly-P/G factor activity (13):
- EIF5A (eukaryotic translation initiation factor 5A)
- glyma.18g192600
- glyma.18g192700
- LOC100305453 (deoxyhypusine synthase)
- LOC100305510 (uncharacterized LOC100305510)
- LOC100305991 (eukaryotic translation initiation factor 5A-1)
- LOC100499632 (eukaryotic translation initiation factor 5A3)
- LOC100797738 (probable LRR receptor-like serine/threonine-protein kinase At2g24230)
- LOC100800968 (poly [ADP-ribose] polymerase 1)
- LOC100803862 (eukaryotic translation initiation factor 5A-2)
- LOC100815364 (deoxyhypusine hydroxylase)
- LOC100820467 (eukaryotic translation initiation factor 5A-2)
- LOC113001159 (eukaryotic translation initiation factor 5A)

MapMan bin: Protein biosynthesis > translation elongation
Identifier: 17.4
Parent bin: Protein biosynthesis
Child terms with annotated genes: Protein biosynthesis > translation elongation > eEF1 aminoacyl-tRNA binding factor activity (16); Protein biosynthesis > translation elongation > eEF2 mRNA-translocation factor activity (21); Protein biosynthesis > translation elongation > eEF5 poly-P/G elongation factor activity (13)
